7,8-dihydroneopterin triphosphate biosynthesis in Dentipellis fragilis

Class: Cofactor biosynthesis. Proteins placed by automatic annotation (unreviewed entries).

Other members. Genes: EVG20_g10824 (A0A4Y9XTE3)
